Mitotic Prophase

Organism: Schizosaccharomyces pombe
Source: Reactome R-SPO-68875

Inferred computationally, by protein orthology, from the curated human pathway; names of forms and residue numbers follow that pathway's proteins.

Parent pathway: M Phase
Contains the pathways:
- MASTL Facilitates Mitotic Progression
- Golgi Cisternae Pericentriolar Stack Reorganization
- Condensation of Prophase Chromosomes
- Nuclear Envelope Breakdown

Participating genes (sub-pathways included) (15): SPAC1D4.02c, hhf1, hta1, hta2, jhd1, mug134, ned1, nem1, pck1, pck2, pht1, plo1, ppk18, spo7, ypt1